Glycogen biosynthesis in Gallibacterium genomosp. 2

Class: Glycan biosynthesis. Proteins placed by automatic annotation (unreviewed entries).

Member: glucose-1-phosphate adenylyltransferase (EC 2.7.7.27). Genes: glgC (P375_04775, A0A0A2XNZ6)
  alpha-D-glucose 1-phosphate + ATP + H(+) = ADP-alpha-D-glucose + diphosphate [RHEA:12120]
Member: starch synthase (EC 2.4.1.21). Genes: glgA (P375_04780, A0A0A2XKG4)
  [(1->4)-alpha-D-glucosyl](n) + ADP-alpha-D-glucose = [(1->4)-alpha-D-glucosyl](n+1) + ADP + H(+) [RHEA:18189]
